Organism: Basfia succiniciproducens JF4016, genome GCF_011455875.1 (Gammaproteobacteria); 9 of 12 orthologous groups of one pathway present.

- RlmE, 23S rRNA U2552 (ribose-2'-O)-methylase RlmE/FtsJ (COG0293; EC 2.1.1.166): A4G13_RS02600 (WP_011200140.1, 208 aa)
- RlmH, 23S rRNA pseudoU1915 N3-methylase RlmH (COG1576; EC 2.1.1.177): A4G13_RS06445 (WP_090656275.1, 155 aa)
- RlmJ, 23S rRNA A2030 N6-methylase RlmJ (COG2961; EC 2.1.1.266): A4G13_RS07175 (WP_090655597.1, 281 aa)
- RlmK, 23S rRNA G2069 N7-methylase RlmK or C1962 C5-methylase RlmI (COG1092; EC 2.1.1.264): A4G13_RS01565 (WP_090654688.1, 715 aa)
- RlmL, 23S rRNA G2445 N2-methylase RlmL (COG0116; EC 2.1.1.173): A4G13_RS01565 (WP_090654688.1, 715 aa)
- RlmM, 23S rRNA C2498 (ribose-2'-O)-methylase RlmM (COG2933; EC 2.1.1.186): A4G13_RS02250 (WP_090654525.1, 363 aa)
- RlmN, 23S rRNA A2503 and tRNA A37 adenine C2-methylase RlmN (COG0820; EC 2.1.1.192): A4G13_RS06895 (WP_090656187.1, 371 aa)
- RlhA, 23S rRNA C2501 and tRNA U34 5'-hydroxylation protein RlhA/YrrN/YrrO (COG0826): A4G13_RS01735 (WP_041639618.1, 463 aa)
- RluA, 23S rRNA- or tRNA-specific pseudouridine synthase RluA (COG0564; EC 5.4.99.28;EC 5.4.99.29): A4G13_RS03165 (WP_090653637.1, 236 aa), A4G13_RS03570 (WP_090653741.1, 217 aa), A4G13_RS05565 (WP_011200792.1, 325 aa), A4G13_RS06505 (WP_090656294.1, 324 aa), A4G13_RS09690 (WP_090654186.1, 219 aa)
Not found in this genome: RlmF (COG3129), MrnC (COG1939), YhaM (COG3481)

Pathway or system: 23S rRNA modification.
